3,4-dihydroxybenzoate biosynthesis in Phyllobacterium bourgognense

Class: Aromatic compound metabolism. Proteins placed by automatic annotation (unreviewed entries).

Sub-pathway: 3,4-dihydroxybenzoate from 3-dehydroquinate
Step 2 of 2: 3-dehydroshikimate dehydratase (EC 4.2.1.118). Genes: C7476_101690 (A0A368Z698)
  3-dehydroshikimate = 3,4-dihydroxybenzoate + H2O [RHEA:24848]
